# Taurine and hypotaurine metabolism - Pseudomonas amygdali
KEGG pathway pamg00430
Organism: Pseudomonas amygdali (Prokaryotes > Bacteria > other Gammaproteobacteria > Pseudomonas)
Derived from the reference map by orthology, which does not show that the pathway is active here.
Class: Metabolism > Metabolism of other amino acids

Reactions
  Acetyl-CoA <=> Acetyl phosphate. Acetyl-CoA + Orthophosphate <=> CoA + Acetyl phosphate (R00230, EC 2.3.1.8). Catalysed by phosphate acetyltransferase: BKM19_007745.
  L-Glutamate => 2-Oxoglutarate. L-Glutamate + NAD+ + H2O <=> 2-Oxoglutarate + Ammonia + NADH + H+ (R00243, EC 1.4.1.2). Catalysed by glutamate dehydrogenase: BKM19_021265.
  Taurine => 5-L-Glutamyl-taurine. (5-L-Glutamyl)-peptide + Taurine <=> Peptide + 5-L-Glutamyl-taurine (R01687, EC 2.3.2.2). Catalysed by gamma-glutamyltranspeptidase / glutathione hydrolase: ggt (BKM19_005150).
